Pathway: Tyrosine metabolism - Picosynechococcus sp. PCC 7002
KEGG pathway syp00350
Organism: Picosynechococcus sp. PCC 7002 (Prokaryotes > Bacteria > Cyanobacteriota > Picosynechococcus)
Projected from a reference pathway through KEGG orthologs, so not all of it need apply to this organism.
Class: Metabolism > Amino acid metabolism

## Reactions
- L-Tyrosine <=> 3-(4-Hydroxyphenyl)pyruvate. L-Tyrosine + 2-Oxoglutarate <=> 3-(4-Hydroxyphenyl)pyruvate + L-Glutamate (R00734, EC 2.6.1.1, 2.6.1.9). Catalysed by aspartate aminotransferase: aspC (SYNPCC7002_A0512); histidinol-phosphate aminotransferase: hisC (SYNPCC7002_A0511).
- 3-(4-Hydroxyphenyl)pyruvate => Homogentisate. 3-(4-Hydroxyphenyl)pyruvate + Oxygen <=> Homogentisate + CO2 (R02521, EC 1.13.11.27). Catalysed by 4-hydroxyphenylpyruvate dioxygenase: SYNPCC7002_A2710.
- 3-(4-Hydroxyphenyl)pyruvate <=> 2-Hydroxy-3-(4-hydroxyphenyl)propenoate (R03342, EC 5.3.2.1). Catalysed by phenylpyruvate tautomerase: SYNPCC7002_A0567.
- Succinate semialdehyde => Succinate. Succinate semialdehyde + NAD+ + H2O <=> Succinate + NADH + H+ (R00713, EC 1.2.1.16). Catalysed by succinate-semialdehyde dehydrogenase / glutarate-semialdehyde dehydrogenase: SYNPCC7002_A2771.
- Succinate semialdehyde => Succinate. Succinate semialdehyde + NADP+ + H2O <=> Succinate + NADPH + H+ (R00714, EC 1.2.1.16, 1.2.1.79). Catalysed by succinate-semialdehyde dehydrogenase / glutarate-semialdehyde dehydrogenase: SYNPCC7002_A2771.
- 3,4-Dihydroxyphenylethyleneglycol <=> 3,4-Dihydroxymandelaldehyde. 3,4-Dihydroxyphenylethyleneglycol + NAD+ <=> 3,4-Dihydroxymandelaldehyde + NADH + H+ (R04880, EC 1.1.1.1). Catalysed by S-(hydroxymethyl)glutathione dehydrogenase / alcohol dehydrogenase: SYNPCC7002_A0868.

## Compounds on the reference map, across all species
Pyruvate; Succinate; L-Tyrosine; Fumarate; Phenol; Acetoacetate; Succinate semialdehyde; 3,4-Dihydroxy-L-phenylalanine; Tyramine; Hydroquinone; Homogentisate; L-Noradrenaline; 2,5-Dihydroxybenzoate; 4-Hydroxyphenylacetate; L-Adrenaline; 4-Coumarate; Dopaquinone; 4-Maleylacetoacetate; 3,5-Diiodo-L-tyrosine; 4-Fumarylacetoacetate; 3,4-Dihydroxyphenylacetate; 3-(4-Hydroxyphenyl)pyruvate; Maleic acid; L-Dopachrome; Thyroxine; Rosmarinate; Maleylpyruvate; N-Methyltyramine; Triiodothyronine; 3-Fumarylpyruvate; 3-Iodo-L-tyrosine; 2-Oxohept-3-enedioate; 4-Chlorophenylacetate; Dopamine; 4-Hydroxyphenylacetaldehyde; (R)-3-(4-Hydroxyphenyl)lactate; 3,4-Dihydroxyphenylacetaldehyde; 3-(3,4-Dihydroxyphenyl)pyruvate; 5-Carboxy-2-oxohept-3-enedioate; 5,6-Dihydroxyindole-2-carboxylate; 5-Carboxymethyl-2-hydroxymuconate; 3-Amino-3-(4-hydroxyphenyl)propanoate; 2-Hydroxy-5-carboxymethylmuconate semialdehyde; 4-(L-Alanin-3-yl)-2-hydroxy-cis,cis-muconate 6-semialdehyde; 5-(L-Alanin-3-yl)-2-hydroxy-cis,cis-muconate 6-semialdehyde; 4-Hydroxyphenylacetyl-CoA; 2-Hydroxy-3-(4-hydroxyphenyl)propenoate; 3,4-Dihydroxyphenylethyleneglycol; 3,4-Dihydroxymandelaldehyde; 5,6-Dihydroxyindole; Indole-5,6-quinone; 3,4-Dihydroxymandelate; 3-Methoxy-4-hydroxyphenylacetaldehyde; Homovanillate; 3-Methoxy-4-hydroxyphenylglycolaldehyde; 3-Methoxy-4-hydroxymandelate; Gentisate aldehyde; 3-Methoxytyramine; L-Metanephrine; L-Normetanephrine; 3-Hydroxyphenylacetate; 3-Methoxy-4-hydroxyphenylethyleneglycol; 4-Hydroxyphenylacetylglutamic acid; p-Hydroxyphenylacetylglycine; 2-Hydroxyhepta-2,4-dienedioate; 2-Carboxy-2,3-dihydro-5,6-dihydroxyindole; 4-Hydroxyphenylethanol; Salidroside; Stizolobate; Stizolobinate; Hordenine; 2,4-Dihydroxyhept-2-enedioate; 3,4-Dihydroxyphenylpropanoate; Cysteinyldopa; Phaeomelanin; Eumelanin; 5,6-Indolequinone-2-carboxylic acid; (R)-3-(3,4-Dihydroxyphenyl)lactate

## Related pathways
- Citrate cycle (TCA cycle); Phenylalanine metabolism; Phenylalanine, tyrosine and tryptophan biosynthesis; Pyruvate metabolism; Butanoate metabolism
